Organism: Arenimonas caeni. Proteins placed by automatic annotation (unreviewed entries).

Member: D-alanine--D-alanine ligase (EC 6.3.2.4). Genes: ddl (C6N40_02350, A0A2P6MC27)
  2 D-alanine + ATP = D-alanyl-D-alanine + ADP + phosphate + H(+) [RHEA:11224]
Member: UDP-N-acetylmuramate dehydrogenase (EC 1.3.1.98). Genes: murB (C6N40_11695, A0A2P6M6I2)
  UDP-N-acetyl-alpha-D-muramate + NADP(+) = UDP-N-acetyl-3-O-(1-carboxyvinyl)-alpha-D-glucosamine + NADPH + H(+) [RHEA:12248]
Member: UDP-N-acetylglucosamine 1-carboxyvinyltransferase (EC 2.5.1.7). Genes: murA (C6N40_01925, A0A2P6MBS9)
  phosphoenolpyruvate + UDP-N-acetyl-alpha-D-glucosamine = UDP-N-acetyl-3-O-(1-carboxyvinyl)-alpha-D-glucosamine + phosphate [RHEA:18681]
Member: UDP-N-acetylmuramate--L-alanine ligase (EC 6.3.2.8). Genes: murC (C6N40_02355, A0A2P6MCA2)
  UDP-N-acetyl-alpha-D-muramate + L-alanine + ATP = UDP-N-acetyl-alpha-D-muramoyl-L-alanine + ADP + phosphate + H(+) [RHEA:23372]
Member: UDP-N-acetylmuramoyl-L-alanyl-D-glutamate--2,6-diaminopimelate ligase (EC 6.3.2.13). Genes: murE (C6N40_02380, A0A2P6MC49)
  UDP-N-acetyl-alpha-D-muramoyl-L-alanyl-D-glutamate + meso-2,6-diaminopimelate + ATP = UDP-N-acetyl-alpha-D-muramoyl-L-alanyl-gamma-D-glutamyl-meso-2,6-diaminopimelate + ADP + phosphate + H(+) [RHEA:23676]
Member: peptidoglycan glycosyltransferase (EC 2.4.99.28). Genes: pbpC (C6N40_12985, A0A2P6M5Z8), mrdB (C6N40_04195, A0A2P6MA20), C6N40_04920 (A0A2P6MAH2), mtgA (C6N40_01660, A0A2P6MBM7), ftsW (C6N40_02365, A0A2P6MBY3), mrcB (C6N40_02030, A0A2P6MC37)
  [GlcNAc-(1->4)-Mur2Ac(oyl-L-Ala-gamma-D-Glu-L-Lys-D-Ala-D-Ala)](n)-di-trans,octa-cis-undecaprenyl diphosphate + beta-D-GlcNAc-(1->4)-Mur2Ac(oyl-L-Ala-gamma-D-Glu-L-Lys-D-Ala-D-Ala)-di-trans,octa-cis-undecaprenyl diphosphate = [GlcNAc-(1->4)-Mur2Ac(oyl-L-Ala-gamma-D-Glu-L-Lys-D-Ala-D-Ala)](n+1)-di-trans,octa-cis-undecaprenyl diphosphate + di-trans,octa-cis-undecaprenyl diphosphate + H(+) [RHEA:23708]
Member: UDP-N-acetylmuramoyl-tripeptide--D-alanyl-D-alanine ligase (EC 6.3.2.10). Genes: murF (C6N40_02375, A0A2P6MBZ6)
  D-alanyl-D-alanine + UDP-N-acetyl-alpha-D-muramoyl-L-alanyl-gamma-D-glutamyl-meso-2,6-diaminopimelate + ATP = UDP-N-acetyl-alpha-D-muramoyl-L-alanyl-gamma-D-glutamyl-meso-2,6-diaminopimeloyl-D-alanyl-D-alanine + ADP + phosphate + H(+) [RHEA:28374]
Member: phospho-N-acetylmuramoyl-pentapeptide-transferase (EC 2.7.8.13). Genes: mraY (C6N40_02370, A0A2P6MBX7)
  UDP-N-acetyl-alpha-D-muramoyl-L-alanyl-gamma-D-glutamyl-meso-2,6-diaminopimeloyl-D-alanyl-D-alanine + di-trans,octa-cis-undecaprenyl phosphate = di-trans,octa-cis-undecaprenyl diphospho-N-acetyl-alpha-D-muramoyl-L-alanyl-D-glutamyl-meso-2,6-diaminopimeloyl-D-alanyl-D-alanine + UMP [RHEA:28386]
Member: undecaprenyldiphospho-muramoylpentapeptide beta-N-acetylglucosaminyltransferase (EC 2.4.1.227). Genes: murG (C6N40_02360, A0A2P6MC10)
  di-trans,octa-cis-undecaprenyl diphospho-N-acetyl-alpha-D-muramoyl-L-alanyl-D-glutamyl-meso-2,6-diaminopimeloyl-D-alanyl-D-alanine + UDP-N-acetyl-alpha-D-glucosamine = di-trans,octa-cis-undecaprenyl diphospho-[N-acetyl-alpha-D-glucosaminyl-(1->4)]-N-acetyl-alpha-D-muramoyl-L-alanyl-D-glutamyl-meso-2,6-diaminopimeloyl-D-alanyl-D-alanine + UDP + H(+) [RHEA:31227]
Member: UDP-N-acetyl-alpha-D-muramoyl-L-alanyl-L-glutamate epimerase (EC 5.1.1.23). Genes: murL (C6N40_09725, A0A2P6M7U3)
  UDP-N-acetyl-alpha-D-muramoyl-L-alanyl-L-glutamate + ATP + H2O = UDP-N-acetyl-alpha-D-muramoyl-L-alanyl-D-glutamate + AMP + diphosphate + H(+) [RHEA:58812]
Member: UDP-N-acetylmuramoyl-L-alanine--L-glutamate ligase (EC 6.3.2.53). Genes: murD2 (C6N40_09720, A0A2P6M7U9)
  UDP-N-acetyl-alpha-D-muramoyl-L-alanine + L-glutamate + ATP = UDP-N-acetyl-alpha-D-muramoyl-L-alanyl-L-glutamate + ADP + phosphate + H(+) [RHEA:58816]
Other members. Genes: C6N40_09870 (A0A2P6M7B7), C6N40_04210 (A0A2P6MA32), mrdA (C6N40_04190, A0A2P6MA44), ftsI (C6N40_02385, A0A2P6MBZ7), mviN (C6N40_00355, A0A2P6MCC4)

Pathway: peptidoglycan biosynthesis (cell wall biogenesis) in Arenimonas caeni.
